Pathway: Folate biosynthesis - Streptomyces actuosus
KEGG pathway sact00790
Organism: Streptomyces actuosus (Prokaryotes > Bacteria > Actinomycetota > Streptomyces)
Projected from a reference pathway through KEGG orthologs, so not all of it need apply to this organism.
Only part of this genome's gene assignments is listed here.
Class: Metabolism > Metabolism of cofactors and vitamins

Tetrahydrofolate biosynthesis, GTP => THF (module M00126, partly present)
Step 1: GTP => Formamidopyrimidine nucleoside triphosphate. GTP + H2O <=> Formamidopyrimidine nucleoside triphosphate (R00428, EC 3.5.4.16). Catalysed by GTP cyclohydrolase IA: folE (DMT42_21755), folE (DMT42_32560).
Step 2: Formamidopyrimidine nucleoside triphosphate => 2,5-Diaminopyrimidine nucleoside triphosphate. Formamidopyrimidine nucleoside triphosphate + H2O <=> 2,5-Diaminopyrimidine nucleoside triphosphate + Formate (R05046, EC 3.5.4.16). Catalysed by GTP cyclohydrolase IA: folE.
Step 3: 2,5-Diaminopyrimidine nucleoside triphosphate <=> 2,5-Diamino-6-(5'-triphosphoryl-3',4'-trihydroxy-2'-oxopentyl)-amino-4-oxopyrimidine (R05048, EC 3.5.4.16). Catalysed by GTP cyclohydrolase IA: folE.
Step 4: 2,5-Diamino-6-(5'-triphosphoryl-3',4'-trihydroxy-2'-oxopentyl)-amino-4-oxopyrimidine => 7,8-Dihydroneopterin 3'-triphosphate. 7,8-Dihydroneopterin 3'-triphosphate + H2O <=> 2,5-Diamino-6-(5'-triphosphoryl-3',4'-trihydroxy-2'-oxopentyl)-amino-4-oxopyrimidine (R04639, EC 3.5.4.16). Catalysed by GTP cyclohydrolase IA: folE.
Step 5: 7,8-Dihydroneopterin 3'-triphosphate => Dihydroneopterin phosphate. Reaction R04638.
Step 6: Dihydroneopterin phosphate => 7,8-Dihydroneopterin. Reaction R04621.
  Alternative to steps 5-6: 7,8-Dihydroneopterin 3'-triphosphate => 7,8-Dihydroneopterin. 7,8-Dihydroneopterin 3'-triphosphate + 3 H2O <=> 7,8-Dihydroneopterin + 3 Orthophosphate (R04620, EC 3.1.3.1). Catalysed by alkaline phosphatase D: DMT42_05370, DMT42_10315, DMT42_20350.
Step 7: 7,8-Dihydroneopterin => 6-(Hydroxymethyl)-7,8-dihydropterin. 7,8-Dihydroneopterin <=> Glycolaldehyde + 6-(Hydroxymethyl)-7,8-dihydropterin (R03504, EC 4.1.2.25). Catalysed by 7,8-dihydroneopterin aldolase/epimerase/oxygenase: folB (DMT42_21775).
Step 8: 6-(Hydroxymethyl)-7,8-dihydropterin => 6-Hydroxymethyl-7,8-dihydropterin diphosphate. ATP + 6-(Hydroxymethyl)-7,8-dihydropterin <=> AMP + 6-Hydroxymethyl-7,8-dihydropterin diphosphate (R03503, EC 2.7.6.3). Catalysed by 2-amino-4-hydroxy-6-hydroxymethyldihydropteridine diphosphokinase: folK (DMT42_21770).
Step 9: From the product of step 7: 6-(Hydroxymethyl)-7,8-dihydropterin => Dihydropteroate. 6-(Hydroxymethyl)-7,8-dihydropterin + 4-Aminobenzoate <=> Dihydropteroate + H2O (R03066, EC 2.5.1.15). Catalysed by dihydropteroate synthase: folP (DMT42_21785), folP (DMT42_25530).
Step 10: From the product of step 8: 6-Hydroxymethyl-7,8-dihydropterin diphosphate => Dihydropteroate. 6-Hydroxymethyl-7,8-dihydropterin diphosphate + 4-Aminobenzoate <=> Diphosphate + Dihydropteroate (R03067, EC 2.5.1.15). Catalysed by dihydropteroate synthase: folP.
Step 11: Dihydropteroate => Dihydrofolate. ATP + Dihydropteroate + L-Glutamate <=> ADP + Orthophosphate + Dihydrofolate (R02237, EC 6.3.2.12, 6.3.2.17). Catalysed by dihydrofolate synthase / folylpolyglutamate synthase: DMT42_13535.
Step 12: Dihydrofolate <=> Tetrahydrofolate. Reaction R00936 or R00939.

Molybdenum cofactor biosynthesis, GTP => molybdenum cofactor (module M00880, partly present)
Step 1: GTP => (8S)-3',8-Cyclo-7,8-dihydroguanosine 5'-triphosphate. GTP + S-Adenosyl-L-methionine + Reduced acceptor <=> (8S)-3',8-Cyclo-7,8-dihydroguanosine 5'-triphosphate + 5'-Deoxyadenosine + L-Methionine + Acceptor (R09394, EC 4.1.99.22). Catalysed by GTP 3',8-cyclase: DMT42_08290.
Step 2: (8S)-3',8-Cyclo-7,8-dihydroguanosine 5'-triphosphate => Precursor Z. (8S)-3',8-Cyclo-7,8-dihydroguanosine 5'-triphosphate + H2O <=> Precursor Z + Diphosphate (R11372, EC 4.6.1.17). Catalysed by cyclic pyranopterin monophosphate synthase: moaC (DMT42_16830).
Step 3: Precursor Z => Molybdopterin. Precursor Z + 2 Thiocarboxy-[sulfur-carrier protein] <=> Molybdopterin + 2 Sulfur-carrier protein (R09395, EC 2.8.1.12). Catalysed by molybdopterin synthase catalytic subunit: DMT42_25890.
Step 4: Molybdopterin => Adenylated molybdopterin. Reaction R09726.
Step 5: Adenylated molybdopterin => Molybdoenzyme molybdenum cofactor. Adenylated molybdopterin + Molybdate <=> Molybdoenzyme molybdenum cofactor + AMP + H2O (R09735, EC 2.10.1.1). Catalysed by molybdopterin molybdotransferase: DMT42_16835, DMT42_20000.

Further reactions
  GTP => 2,5-Diamino-6-(5-phospho-D-ribosylamino)pyrimidin-4(3H)-one. GTP + 4 H2O <=> Formate + 2,5-Diamino-6-(5-phospho-D-ribosylamino)pyrimidin-4(3H)-one + 2 Orthophosphate (R00425, EC 3.5.4.25). Catalysed by GTP cyclohydrolase II: DMT42_18575; 3,4-dihydroxy 2-butanone 4-phosphate synthase / GTP cyclohydrolase II: DMT42_06145, ribA (DMT42_31895).
  7,8-Dihydroneopterin => 7,8-Dihydroxanthopterin. 7,8-Dihydroneopterin + Oxygen <=> 7,8-Dihydroxanthopterin + Formate + Glycolaldehyde (R11037, EC 1.13.11.81). Catalysed by 7,8-dihydroneopterin aldolase/epimerase/oxygenase: folB.
  7,8-Dihydroneopterin <=> 7,8-Dihydromonapterin (R11073, EC 5.1.99.8). Catalysed by 7,8-dihydroneopterin aldolase/epimerase/oxygenase: folB.
  Tetrahydrofolate <=> THF-L-glutamate. ATP + Tetrahydrofolate + L-Glutamate <=> ADP + Orthophosphate + THF-L-glutamate (R00942, EC 6.3.2.17). Catalysed by dihydrofolate synthase / folylpolyglutamate synthase: DMT42_13535.
  4a-Hydroxytetrahydrobiopterin => Dihydrobiopterin. 4a-Hydroxytetrahydrobiopterin <=> Dihydrobiopterin + H2O (R04734, EC 4.2.1.96). Catalysed by 4a-hydroxytetrahydrobiopterin dehydratase: DMT42_31540.
  Chorismate => 4-Amino-4-deoxychorismate. Chorismate + L-Glutamine <=> 4-Amino-4-deoxychorismate + L-Glutamate (R01716, EC 2.6.1.85). Catalysed by para-aminobenzoate synthetase component II: DMT42_19865; para-aminobenzoate synthetase component I: DMT42_06680.
  THF-polyglutamate <=> THF-polyglutamate. ATP + THF-polyglutamate(n) + L-Glutamate <=> ADP + Orthophosphate + THF-polyglutamate(n+1) (R04241, EC 6.3.2.17). Catalysed by dihydrofolate synthase / folylpolyglutamate synthase: DMT42_13535.
